Nucleotide metabolism > purines > catabolism > urate oxidase (UOX)
Cucumis sativus, MapMan bin assignment (MapMan store resource 536)

Identifier: 6.1.5.5
Parent bin: Nucleotide metabolism > purines > catabolism

Genes assigned to this bin (1):
- csav3_5g035210
